Organism: Mus musculus (translated from human by orthology)

Regulation collected from pathway and interaction resources:
- Binding partners, no direction known: Blzf1 [HuRI, IntAct; PMID 25416956, 32296183]; Cby2 [HuRI, IntAct; PMID 27107012, 32296183]; Ccdc85b [HPRD, SPIKE; PMID 16189514]; Cdr2 [HuRI, IntAct; PMID 25416956, 32296183]; Cog6 [HuRI, IntAct; PMID 27107012, 32296183]; Fhl5 [HINT, HuRI, IntAct; PMID 33961781, 32296183]; Golga2 [HINT, IntAct; PMID 36949045, 25416956, 27107012]; Hmg20a [HuRI, IntAct; PMID 25416956, 31515488, 32296183]; Krt31 [HuRI, IntAct; PMID 25416956, 32296183]; Krt33a [HuRI, IntAct; PMID 25416956, 32296183]; Krt33b [HuRI, IntAct; PMID 25416956, 32296183]; Krt34 [HuRI, IntAct; PMID 25416956, 32296183]; Krtap10-10 [HuRI, IntAct; PMID 25416956, 32296183]; Krtap10-20 [HuRI, IntAct; PMID 25416956, 32296183]; Krtap10-21 [HuRI, IntAct; PMID 25416956, 32296183]; Krtap10-22 [HuRI, IntAct; PMID 25416956, 32296183]; Krtap10-23 [HuRI, IntAct; PMID 25416956, 32296183]; Krtap10-24 [HuRI, IntAct; PMID 25416956, 32296183]; Krtap10-25 [HuRI, IntAct; PMID 25416956, 32296183]; Krtap10-26 [HuRI, IntAct; PMID 25416956, 32296183]; Krtap10-27 [HuRI, IntAct; PMID 25416956, 32296183]; Krtap10-28 [HuRI, IntAct; PMID 25416956, 32296183]; Krtap10-29 [HuRI, IntAct; PMID 25416956, 32296183]; Krtap10-30 [HuRI, IntAct; PMID 25416956, 32296183]; Krtap10-31 [HuRI, IntAct; PMID 25416956, 32296183]; Krtap10-32 [HuRI, IntAct; PMID 25416956, 32296183]; Krtap10-33 [HuRI, IntAct; PMID 25416956, 32296183]; Krtap10-34 [HuRI, IntAct; PMID 25416956, 32296183]; Krtap10-4 [HuRI, IntAct; PMID 25416956, 32296183]; Mcm6 [HPRD, SPIKE; PMID 16189514]
- Binding partners, no direction known: Mkrn3 [HuRI, IntAct; PMID 25416956, 32296183]; Mtus2 [HuRI, IntAct; PMID 27107012, 32296183]; Pnma1 [HuRI, IntAct; PMID 25416956, 27107012, 32296183]; Tfip11 [HuRI, IntAct; PMID 27107012, 32296183]; Tle5 [HuRI, InnateDB, IntAct; PMID 25416956, 27107012, 32296183]; Traf1 [HuRI, IntAct; PMID 25416956, 27107012, 32296183]; Trim27 [HuRI, IntAct; PMID 25416956, 32296183]; Trim54 [HuRI, IntAct; PMID 25416956, 32296183]

Target: Scnm1
Identifier: Q8K136
Protein name: Sodium channel modifier 1